# Toluene degradation - Dactylosporangium sp. AC04546
KEGG pathway dact00623
Organism: Dactylosporangium sp. AC04546 (Prokaryotes > Bacteria > Actinomycetota > Dactylosporangium)
Derived from the reference map by orthology, which does not show that the pathway is active here.
Only part of this genome's gene assignments is listed here.
Class: Metabolism > Xenobiotics biodegradation and metabolism

## Reactions
Benzylsuccinate => Benzylsuccinyl-CoA. Benzylsuccinate + Succinyl-CoA <=> Benzylsuccinyl-CoA + Succinate (R05588, EC 2.8.3.15). Catalysed by benzylsuccinate CoA-transferase BbsF subunit: KZZ52_32775.
3-Chloro-2-methyldienelactone => 3-Chloro-2-methylmaleylacetate. 3-Chloro-2-methyldienelactone + H2O <=> 3-Chloro-2-methylmaleylacetate (R09220, EC 3.1.1.45). Catalysed by carboxymethylenebutenolidase: KZZ52_39685.
2-Chloro-5-methyl-cis-dienelactone => 2-Chloro-5-methylmaleylacetate. 2-Chloro-5-methyl-cis-dienelactone + H2O <=> 2-Chloro-5-methylmaleylacetate (R09222, EC 3.1.1.45). Catalysed by carboxymethylenebutenolidase: KZZ52_39685.
